Complex: Predicted complex ERG28-TMEM63C-ZNF787
Organism: Homo sapiens
Complex Portal accession: CPX-16360

Components:
ZNF787 (Zinc finger protein 787, UniProt Q6DD87)
TMEM63C (Osmosensitive cation channel TMEM63C, UniProt Q9P1W3)
ERG28 (Ergosterol biosynthetic protein 28 homolog, UniProt Q9UKR5)

hu.MAP: huMAP3_13562.1
Evidence: machine learning method evidence used in automatic assertion (ECO:0008004)